phosphatidylglycerol biosynthesis I (plastidic)

Organism: Prunus persica
Source: PpersicaCyc enzyme list, placed on PMN pathways by enzyme name (computationally predicted pathway/genome database)

Reaction steps:
[CDP-diacylglycerol biosynthesis II]
1. glycerone phosphate + NAD(P)H + H+ => sn-glycerol 3-phosphate + NAD(P)+ (EC 1.1.1.94; GLYC3PDEHYDROGBIOSYN-RXN)
   no enzyme is linked to this step in the database
2. an acyl-[acyl-carrier protein] + sn-glycerol 3-phosphate => a 2-lysophosphatidate + a soluble [acyl-carrier protein] (EC 2.3.1.15; RXN-10462)
   enzyme: acyl-acp:sn-glycerol-3-phosphate 1-O-acyltransferase, encoded by Prupe.2G238400, Prupe.1G264300, Prupe.5G027200, Prupe.6G272900, Prupe.3G173300, Prupe.8G176600, Prupe.3G007500, Prupe.1G508900, Prupe.3G274600
3. a 2-lysophosphatidate + an acyl-[acyl-carrier protein] => a phosphatidate + a soluble [acyl-carrier protein] (EC 2.3.1.51; 1-ACYLGLYCEROL-3-P-ACYLTRANSFER-RXN)
   no enzyme is linked to this step in the database
4. CTP + a phosphatidate + H+ => a CDP-diacylglycerol + diphosphate (EC 2.7.7.41; CDPDIGLYSYN-RXN)
   enzyme: CTP:phosphatidate cytidyltransferase, encoded by Prupe.2G138300, Prupe.4G011700, Prupe.7G025500, Prupe.4G118500
5. a CDP-diacylglycerol + sn-glycerol 3-phosphate => CMP + a phosphatidylglycerophosphate + H+ (EC 2.7.8.5; PHOSPHAGLYPSYN-RXN)
   enzyme: phosphatidylglycerophosphate synthase, encoded by Prupe.2G221600
6. a phosphatidylglycerophosphate + H2O => a phosphatidylglycerol + phosphate (EC 3.1.3.27; PGPPHOSPHA-RXN)
   enzyme: phosphatidylglycerophosphatase, encoded by Prupe.3G171400

Genes (15): Prupe.2G238400, Prupe.1G264300, Prupe.5G027200, Prupe.6G272900, Prupe.3G173300, Prupe.8G176600, Prupe.3G007500, Prupe.1G508900, Prupe.3G274600, Prupe.2G138300, Prupe.4G011700, Prupe.7G025500, Prupe.4G118500, Prupe.2G221600, Prupe.3G171400

Identifier: PWY4FS-7
Pathway class: Phosphatidylglycerol Biosynthesis
Sub-pathways: CDP-diacylglycerol biosynthesis II
Evidence in the reference record: computational

Summary (from the reference record of this pathway):
This pathway occurs in the plastid. Plastid envelop and thylakoid membranes are predominated by glycolipids. Phosphatidylglycerol is the the only phospholipid found in chloroplast thylakoids, and is critical for the structural and functional integrity of the thylakoid membranes. In this pathway, phosphatidylglycerol is assembled de novo from the newly synthesized fatty acids (acyl-ACPs) within the plastid. It is also referred as the prokaryotic pathway. In Arabidopsis, this pathway accounts for about 85% of phosphatidylglycerol in the plastid.
